Lipid A biosynthesis in Candidatus Pelagisphaera phototrophica

Genome GCF_014529625.1 (Verrucomicrobiota); 9 of 9 orthologous groups present.

- LpxA, Acyl-[acyl carrier protein]--UDP-N-acetylglucosamine O-acyltransferase (COG1043; EC 2.3.1.129): GA004_RS03635 (WP_283395936.1, 260 aa), GA004_RS11635 (WP_283394036.1, 262 aa)
  a (3R)-hydroxyacyl-[ACP] + UDP-N-acetyl-alpha-D-glucosamine = a UDP-3-O-[(3R)-3-hydroxyacyl]-N-acetyl-alpha-D-glucosamine + holo-[ACP]
- LpxC, UDP-3-O-acyl-N-acetylglucosamine deacetylase (COG0774; EC 3.5.1.108): GA004_RS11060 (WP_283393925.1, 342 aa), GA004_RS11640 (WP_283394037.1, 444 aa)
  a UDP-3-O-[(3R)-3-hydroxyacyl]-N-acetyl-alpha-D-glucosamine + H2O = a UDP-3-O-[(3R)-3-hydroxyacyl]-alpha-D-glucosamine + acetate
- LpxD, UDP-3-O-[3-hydroxymyristoyl] glucosamine N-acyltransferase (COG1044; EC 2.3.1.191): GA004_RS15210 (WP_283394733.1, 348 aa)
  a UDP-3-O-[(3R)-3-hydroxyacyl]-alpha-D-glucosamine + a (3R)-hydroxyacyl-[ACP] = a UDP-2-N,3-O-bis[(3R)-3-hydroxyacyl]-alpha-D-glucosamine + holo-[ACP] + H(+)
- LpxB, Lipid A disaccharide synthetase (COG0763; EC 2.4.1.182): GA004_RS09470 (WP_283393613.1, 394 aa)
  a lipid X + a UDP-2-N,3-O-bis[(3R)-3-hydroxyacyl]-alpha-D-glucosamine = a lipid A disaccharide + UDP + H(+)
- LpxK, Tetraacyldisaccharide-1-P 4'-kinase (Lipid A 4'-kinase) (COG1663; EC 2.7.1.130): GA004_RS13115 (WP_283394325.1, 406 aa)
  a lipid A disaccharide + ATP = a lipid IVA + ADP + H(+)
- KdsA, 3-deoxy-D-manno-octulosonic acid (KDO) 8-phosphate synthase (COG2877; EC 2.5.1.55): GA004_RS14355 (WP_283394565.1, 280 aa)
  D-arabinose 5-phosphate + phosphoenolpyruvate + H2O = 3-deoxy-alpha-D-manno-2-octulosonate-8-phosphate + phosphate
- KdsB, CMP-2-keto-3-deoxyoctulosonic acid synthetase (COG1212; EC 2.7.7.38): GA004_RS07870 (WP_283396777.1, 247 aa)
  3-deoxy-alpha-D-manno-oct-2-ulosonate + CTP = CMP-3-deoxy-beta-D-manno-octulosonate + diphosphate
- KdtA, 3-deoxy-D-manno-octulosonic-acid transferase (COG1519; EC 2.4.99.12;EC 2.4.99.13): GA004_RS05500 (WP_283396305.1, 435 aa)
  a lipid IVA + CMP-3-deoxy-beta-D-manno-octulosonate = an alpha-Kdo-(2->6)-lipid IVA + CMP + H(+); an alpha-Kdo-(2->6)-lipid IVA + CMP-3-deoxy-beta-D-manno-octulosonate = an alpha-Kdo-(2->4)-alpha-Kdo-(2->6)-lipid IVA + CMP + H(+)
- LpxP, Palmitoleoyl-ACP: Kdo2-lipid-IV acyltransferase (COG1560; EC 2.3.1.242): GA004_RS10080 (WP_283393733.1, 293 aa)
  (9Z)-hexadecenoyl-[ACP] + alpha-Kdo-(2->4)-alpha-Kdo-(2->6)-lipid IVA (E. coli) = (9Z)-hexadecenoyl-(Kdo)2-lipid IVA (E. coli) + holo-[ACP]
